AGORA2 Lachnospiraceae nov ERR1022277: Pyruvate metabolism
Organism: Lachnospiraceae nov ERR1022277
16 reactions and 18 genes.
Reactions are grouped by the subsystem they have in other AGORA2 strains.

1. aldehyde dehydrogenase (aminoacetaldehyde, nad[c]) (AACGLYDH), EC 1.2.1.3
   Aminoacetaldehyde + H2O + NAD+ <-> Glycine + 2 H+ + NADH  (cytoplasm)
   Genes: ERR1022277.contigs.RAST.CDS.1420
   MetaNetX MNXR27865

2. alcohol dehydrogenase (glycerol) (ALCD19), EC 1.1.1.1
   D-Glyceraldehyde + H+ + NADH <-> Glycerol + NAD+  (cytoplasm)
   Genes: ERR1022277.contigs.RAST.CDS.1421 or ERR1022277.contigs.RAST.CDS.1091
   MetaNetX MNXR68334

3. Hydroxyacylglutathione Hydrolase (GLYOX), EC 3.1.2.6
   H2O + (R)-S-lactoylglutathionate(1-) -> Reduced glutathione + H+ + D-lactate  (cytoplasm)
   Genes: ERR1022277.contigs.RAST.CDS.182
   Rhea 25248; KEGG R01736; MetaNetX MNXR100353

4. D-Lactate dehydrogenase irreversible (D_LACD), EC 1.1.2.4, 1.1.2.5
   2 Ferricytochrome c + D-lactate -> 2 Ferrocytochrome C + 2 H+ + Pyruvate  (cytoplasm)
   Genes: ERR1022277.contigs.RAST.CDS.1161
   MetaNetX MNXR68632

5. D-Lactate Dehydrogenase (LDH_D), EC 1.1.1.28
   D-lactate + NAD+ <-> H+ + NADH + Pyruvate  (cytoplasm)
   Genes: ERR1022277.contigs.RAST.CDS.1161
   Rhea 16372; KEGG R00704; MetaNetX MNXR101037

6. pyruvate formate lyase (PFL), EC 2.3.1.54
   CoA + Pyruvate -> Acetyl-CoA + Formate  (cytoplasm)
   Genes: ERR1022277.contigs.RAST.CDS.858 or ERR1022277.contigs.RAST.CDS.857
   MetaNetX MNXR4175

7. Acetyl-CoA:carbon-dioxide ligase (ADP-forming) (ACCOACL), EC 6.4.1.2
   Acetyl-CoA + Carboxybiotin-carboxyl-carrier protein -> Holocarboxylase (biotin covalent bound to Lys residue of apoC) + Malonyl-CoA  (cytoplasm)
   Genes: (ERR1022277.contigs.RAST.CDS.2135 or ERR1022277.contigs.RAST.CDS.2054) and (ERR1022277.contigs.RAST.CDS.2053 or ERR1022277.contigs.RAST.CDS.2135)
   MetaNetX MNXR48676

8. phosphotransacetylase (PTAr), EC 2.3.1.8
   Acetyl-CoA + phosphate <-> Acetyl phosphate + CoA  (cytoplasm)
   Genes: ERR1022277.contigs.RAST.CDS.1204
   MetaNetX MNXR4502

9. acetate kinase (ACKr), EC 2.7.2.1
   Acetate + ATP <-> Acetyl phosphate + ADP  (cytoplasm)
   Genes: ERR1022277.contigs.RAST.CDS.1203
   MetaNetX MNXR390

10. acylphosphatase (2) (ACYP_2), EC 3.6.1.7
   Acetyl phosphate + H2O -> Acetate + H+ + phosphate  (cytoplasm)
   Genes: ERR1022277.contigs.RAST.CDS.2041
   MetaNetX MNXR461

11. D-lactate dehydrogenase (LDH_D2), EC 1.1.2.4
   D-lactate + Ubiquinone-8 -> Pyruvate + Ubiquinol-8  (cytoplasm)
   Genes: ERR1022277.contigs.RAST.CDS.1161
   MetaNetX MNXR69308

12. L-Lactate dehydrogenase, irreversible (L_LACD)
   2 Ferricytochrome c + L-lactate -> 2 Ferrocytochrome C + 2 H+ + Pyruvate  (cytoplasm)
   Genes: ERR1022277.contigs.RAST.CDS.94

13. L-Lactate dehydrogenase (ubiquinone) (L_LACD2), EC 1.1.2.3
   L-lactate + Ubiquinone-8 -> Pyruvate + Ubiquinol-8  (cytoplasm)
   Genes: ERR1022277.contigs.RAST.CDS.94
   MetaNetX MNXR55668

14. L-Lactate dehydrogenase (menaquinone) (L_LACD3), EC 1.1.2.3
   L-lactate + Menaquinone 8 -> Menaquinol 8 + Pyruvate  (cytoplasm)
   Genes: ERR1022277.contigs.RAST.CDS.94
   MetaNetX MNXR69304

15. Malic Enzyme (NADP) (ME2), EC 1.1.1.40
   L-malate + NADP+ -> CO2 + NADPH + Pyruvate  (cytoplasm)
   Genes: ERR1022277.contigs.RAST.CDS.1963
   Rhea 18256; KEGG R00216; MetaNetX MNXR101443

16. Methylglyoxal Synthase (MGSA), EC 4.2.3.3
   Dihydroxyacetone phosphate -> methylglyoxal + phosphate  (cytoplasm)
   Genes: ERR1022277.contigs.RAST.CDS.2485 or ERR1022277.contigs.RAST.CDS.2419 or ERR1022277.contigs.RAST.CDS.1781
   Rhea 17940; KEGG R01016; MetaNetX MNXR101551

Genes: ERR1022277.contigs.RAST.CDS.1420, ERR1022277.contigs.RAST.CDS.2135, ERR1022277.contigs.RAST.CDS.2054, ERR1022277.contigs.RAST.CDS.2053, ERR1022277.contigs.RAST.CDS.1203, ERR1022277.contigs.RAST.CDS.2041, ERR1022277.contigs.RAST.CDS.1421, ERR1022277.contigs.RAST.CDS.1091, ERR1022277.contigs.RAST.CDS.1161, ERR1022277.contigs.RAST.CDS.182, ERR1022277.contigs.RAST.CDS.94, ERR1022277.contigs.RAST.CDS.1963, ERR1022277.contigs.RAST.CDS.2485, ERR1022277.contigs.RAST.CDS.2419, ERR1022277.contigs.RAST.CDS.1781, ERR1022277.contigs.RAST.CDS.858, ERR1022277.contigs.RAST.CDS.857, ERR1022277.contigs.RAST.CDS.1204